One subsystem of AGORA2 Enterobacter cloacae ERR2221156, a genome-scale metabolic model of Enterobacter cloacae ERR2221156, version 2.01: 10 reactions and 13 genes.

reaction | equation | compartment | EC | gene rule | PMID
Alanine glyoxylate aminotransferase (irreversible) | L-alanine + glyoxylate -> Glycine + Pyruvate | cytosol | 2.6.1.44 | ERR2221156.contigs.RAST.CDS.207 and ERR2221156.contigs.RAST.CDS.207 | -
Alanine Racemase | L-alanine <-> D-alanine | cytosol | 5.1.1.1 | ERR2221156.contigs.RAST.CDS.1449 or ERR2221156.contigs.RAST.CDS.4286 | -
D-alanine--D-alanine ligase (EC 6.3.2.4) | 2 D-alanine + ATP -> ADP + D-Alanyl-D-alanine + proton + hydrogenphosphate | cytosol | 6.3.2.4 | - | -
D-Amino acid dehydrogenase | D-alanine + Flavin adenine dinucleotide oxidized + Water -> Flavin adenine dinucleotide reduced + Ammonium + Pyruvate | cytosol | 1.4.99.1 | ERR2221156.contigs.RAST.CDS.4285 | -
Argininosuccinate Synthase | L-aspartate + ATP + L-citrulline -> AMP + N(omega)-(L-Arginino)succinate + proton + Diphosphate | cytosol | 6.3.4.5 | ERR2221156.contigs.RAST.CDS.4700 | -
Argininosuccinate Lyase | N(omega)-(L-Arginino)succinate <-> L-arginine + Fumarate | cytosol | 4.3.2.1 | ERR2221156.contigs.RAST.CDS.395 | -
Asparagine Synthase (Glutamine-Hydrolysing) | L-aspartate + ATP + L-glutamine + Water -> AMP + L-asparagine + L-glutamate + proton + Diphosphate | cytosol | 6.3.5.4 | ERR2221156.contigs.RAST.CDS.607 | -
Aspartate Transaminase | 2-Oxoglutarate + L-aspartate <-> L-glutamate + Oxaloacetate | cytosol | 2.6.1.1 | ERR2221156.contigs.RAST.CDS.3036 or ERR2221156.contigs.RAST.CDS.2084 or ERR2221156.contigs.RAST.CDS.577 or ERR2221156.contigs.RAST.CDS.1142 | -
asparagine synthetase | L-aspartate + ATP + Ammonium -> AMP + L-asparagine + proton + Diphosphate | cytosol | 6.3.1.1 | ERR2221156.contigs.RAST.CDS.2040 | -
L-aspartase | L-aspartate -> Fumarate + Ammonium | cytosol | 4.3.1.1 | ERR2221156.contigs.RAST.CDS.926 | -

Subsystem: Alanine and aspartate metabolism